Organism: Beta vulgaris subsp. vulgaris
Source: MapMan bin assignment (MapMan store resource 534)

Genes assigned to this bin (5):
bv9_217740_uajm bv9_206800_eujd bv8_196360_kwft bv6_137580_wnrf bv8_183690_topt

MapMan bin: Solute transport > carrier-mediated transport > MFS superfamily > SP family > polyol/monosaccharide transporter (PLT)
Identifier: 24.2.2.1.7
Parent bin: Solute transport > carrier-mediated transport > MFS superfamily > SP family
